MapMan bin: Cell wall organisation > hemicellulose > arabinogalactan > biosynthesis > beta-1,3-arabinofuranosyltransferase (RAY)
Species: Zoysia japonica ssp. nagirizaki
Database: MapMan bin assignment (PLAZA 5.0)
Identifier: 21.2.5.1.4
Parent bin: Cell wall organisation > hemicellulose > arabinogalactan > biosynthesis

Genes assigned to this bin (1):
- Zjn_sc00012.1.g09050.1.am.mkhc
